One subsystem of EMBL GEMs Kozakia baliensis DSM 14400, a genome-scale metabolic model of Kozakia baliensis DSM 14400: 6 reactions and 4 genes.
The model file names no subsystems; reactions are grouped by the subsystem or pathway that their identifiers have in BiGG, VMH, KEGG or MetaCyc, so a group may be only a fragment of its pathway.

1. Lysine oxygenase, EC 1.13.12.2
   L-Lysine + O2 → CO2 + H+ + H2O + 5-Aminopentanamide  (cytosol)

2. APENTAMAH, EC 3.5.1.30
   H2O + 5-Aminopentanamide → 5-Aminopentanoate + Ammonia  (cytosol)

3. 5-aminopentanoate:2-oxoglutarate aminotransferase, EC 2.6.1.48
   2-Oxoglutarate + 5-Aminopentanoate ⇌ L-Glutamate + 5-Oxopentanoate  (cytosol)

4. Glutarate-semialdehyde:NAD+ oxidoreductase, EC 1.2.1.20
   H2O + NAD+ + 5-Oxopentanoate → 2 H+ + NADH + Glutarate  (cytosol)
   Genes: WP_029604514.1 or WP_070403458.1 or WP_070403981.1

5. Glutaryl-CoA synthetase, EC 6.2.1.6
   ATP + CoA + Glutarate → ADP + Phosphate + Glutaryl-CoA  (cytosol)
   Genes: WP_070403082.1

6. Glutaryl-CoA dehydrogenase (citosol), EC 1.3.99.7
   FAD + H+ + Glutaryl-CoA → Crotonoyl-CoA + CO2 + FADH2  (cytosol)

Subsystem: Lysine metabolism